XMP biosynthesis via de novo pathway in Paenisporosarcina cavernae

Class: Purine metabolism. Proteins placed by automatic annotation (unreviewed entries).

Sub-pathway: XMP from IMP
Step 1 of 1: IMP dehydrogenase (EC 1.1.1.205). Genes: guaB (D3873_00195, A0A385YRJ4)
  IMP + NAD(+) + H2O = XMP + NADH + H(+) [RHEA:11708]
